Triacylglycerol biosynthesis in Streptomyces roseus

Class: Glycerolipid metabolism. Proteins placed by automatic annotation (unreviewed entries).

Member: diacylglycerol O-acyltransferase (EC 2.3.1.20). Genes: ACS04_04420 (A0A0J6XW58)
  an acyl-CoA + a 1,2-diacyl-sn-glycerol = a triacyl-sn-glycerol + CoA [RHEA:10868]
